A KEGG organism pathway
Organism: Salvia splendens (scarlet sage) (Eukaryotes > Plants > Eudicots > Mint family)
Projected from a reference pathway through KEGG orthologs, so not all of it need apply to this organism.

Reaction sequence 1:
(1) L-Glutamate => 4-Aminobutanoate. L-Glutamate <=> 4-Aminobutanoate + CO2 (R00261, EC 4.1.1.15). Catalysed by glutamate decarboxylase: 121769971, 121787561, 121775219, 121777314, 121807364, 121768857, 121783195.
(2) 4-Aminobutanoate <=> Succinate semialdehyde. 4-Aminobutanoate + Pyruvate <=> Succinate semialdehyde + L-Alanine (R10178, EC 2.6.1.96). Catalysed by 4-aminobutyrate---pyruvate transaminase: 121745393, 121758910, 121753609, 121811009.
(3) Succinate semialdehyde => Succinate. Succinate semialdehyde + NAD+ + H2O <=> Succinate + NADH + H+ (R00713, EC 1.2.1.24). Catalysed by succinate-semialdehyde dehydrogenase, mitochondrial: 121745306, 121742361.

Further reactions:
  L-Glutamate <=> Ammonia + 2-Oxoglutarate. L-Glutamate + NAD+ + H2O <=> 2-Oxoglutarate + Ammonia + NADH + H+ (R00243, EC 1.4.1.3). Catalysed by glutamate dehydrogenase (NAD(P)+): 121811221, 121801828, 121794368, 121781293, 121742943.
  L-Glutamine + 2-Oxoglutarate => L-Glutamate. 2 L-Glutamate + NAD+ <=> L-Glutamine + 2-Oxoglutarate + NADH + H+ (R00093, EC 1.4.1.14). Catalysed by glutamate synthase (NADH): 121747965, 121779747, 121752173, 121782410.
  L-Glutamate <=> Ammonia + 2-Oxoglutarate. L-Glutamate + NADP+ + H2O <=> 2-Oxoglutarate + Ammonia + NADPH + H+ (R00248, EC 1.4.1.3, 1.4.1.4). Catalysed by glutamate dehydrogenase (NAD(P)+): 121811221, 121801828, 121794368, 121781293, 121742943; glutamate dehydrogenase (NADP+): 121798569, 121771575, 121768415.
  L-Glutamate => L-Glutamine. ATP + L-Glutamate + Ammonia <=> ADP + Orthophosphate + L-Glutamine (R00253, EC 6.3.1.2). Catalysed by glutamine synthetase: 121785013, 121772742, 121787306, 121775035, 121777473, 121805477, 121808367, 121741846, 121783466, 121809870.
  L-Glutamine => Ammonia + L-Glutamate. L-Glutamine + H2O <=> L-Glutamate + Ammonia (R00256, EC 6.3.5.5). Catalysed by carbamoyl-phosphate synthase large subunit: 121758756, 121804421, 121808238, 121755576, 121755798; carbamoyl-phosphate synthase small subunit: 121785195, 121787776.
  L-Glutamine => Carbamoyl phosphate. 2 ATP + L-Glutamine + HCO3- + H2O <=> 2 ADP + Orthophosphate + L-Glutamate + Carbamoyl phosphate (R00575, EC 6.3.5.5). Catalysed by carbamoyl-phosphate synthase large subunit: 121758756, 121804421, 121808238, 121755576, 121755798; carbamoyl-phosphate synthase small subunit: 121785195, 121787776.
  2-Oxoglutaramate => 2-Oxoglutarate. 2-Oxoglutaramate + H2O <=> 2-Oxoglutarate + Ammonia (R00269, EC 3.5.1.3). Catalysed by omega-amidase: 121811666, 121789215, 121804789, 121753289, 121769528.
  L-Glutamine => D-Glucosamine 6-phosphate. L-Glutamine + D-Fructose 6-phosphate <=> L-Glutamate + D-Glucosamine 6-phosphate (R00768, EC 2.6.1.16). Catalysed by glutamine---fructose-6-phosphate transaminase (isomerizing): 121757794, 121802870, 121806587, 121755655.
  L-Glutamine => 5-Phosphoribosylamine. 5-Phosphoribosylamine + Diphosphate + L-Glutamate <=> L-Glutamine + 5-Phospho-alpha-D-ribose 1-diphosphate + H2O (R01072, EC 2.4.2.14). Catalysed by amidophosphoribosyltransferase: 121787926, 121747719, 121747973, 121752041.
  (S)-1-Pyrroline-5-carboxylate <=> L-Glutamate. (S)-1-Pyrroline-5-carboxylate + NAD+ + 2 H2O <=> L-Glutamate + NADH + H+ (R00707, EC 1.2.1.88). Catalysed by 1-pyrroline-5-carboxylate dehydrogenase: 121787251, 121748612, 121748673.
  (S)-1-Pyrroline-5-carboxylate <=> L-Glutamate. (S)-1-Pyrroline-5-carboxylate + NADP+ + 2 H2O <=> L-Glutamate + NADPH + H+ (R00708, EC 1.2.1.88). Catalysed by 1-pyrroline-5-carboxylate dehydrogenase: 121787251, 121748612, 121748673.
  L-Alanine <=> Pyruvate. L-Alanine + 2-Oxoglutarate <=> Pyruvate + L-Glutamate (R00258, EC 2.6.1.2). Catalysed by alanine transaminase: 121744794, 121771792, 121801166, 121794135, 121741509; glutamate--glyoxylate aminotransferase: 121771524, 121771525, 121768294, 121768295.
  L-Alanine => Pyruvate. L-Alanine + Glyoxylate <=> Pyruvate + Glycine (R00369, EC 2.6.1.44). Catalysed by alanine-glyoxylate transaminase / (R)-3-amino-2-methylpropionate-pyruvate transaminase: 121745175, 121745899, 121787183, 121775811, 121806484, 121742206; alanine-glyoxylate transaminase / serine-glyoxylate transaminase / serine-pyruvate transaminase: 121747953, 121762328, 121751569, 121796957; glutamate--glyoxylate aminotransferase: 121771524, 121771525, 121768294, 121768295.
  2-Oxosuccinamate => Oxaloacetate. 2-Oxosuccinamate + H2O <=> Oxaloacetate + Ammonia (R00348, EC 3.5.1.3). Catalysed by omega-amidase: 121811666, 121789215, 121804789, 121753289, 121769528.
  L-Aspartate <=> Oxaloacetate. L-Aspartate + 2-Oxoglutarate <=> Oxaloacetate + L-Glutamate (R00355, EC 2.6.1.1). Catalysed by aspartate aminotransferase, chloroplastic: 121785040, 121752423; aspartate aminotransferase, cytoplasmic: 121744554, 121804808, 121741463, 121808470; aspartate aminotransferase, mitochondrial: 121804567, 121807215.
  L-Aspartate => Oxaloacetate. L-Aspartate + H2O + Oxygen <=> Oxaloacetate + Ammonia + Hydrogen peroxide (R00357, EC 1.4.3.16). Catalysed by L-aspartate oxidase: 121771541, 121766403.
  L-Asparagine => L-Aspartate. L-Asparagine + H2O <=> L-Aspartate + Ammonia (R00485, EC 3.5.1.1). Catalysed by L-asparaginase / beta-aspartyl-peptidase: 121756924, ASPGA1 (121748240), 121802980, 121750187, 121807032.
  L-Aspartate <=> L-Asparagine. ATP + L-Aspartate + L-Glutamine + H2O <=> AMP + Diphosphate + L-Asparagine + L-Glutamate (R00578, EC 6.3.5.4). Catalysed by asparagine synthase (glutamine-hydrolysing): 121785060, 121785775, 121787420, 121748468.
  L-Aspartate => N6-(1,2-Dicarboxyethyl)-AMP. GTP + IMP + L-Aspartate <=> GDP + Orthophosphate + N6-(1,2-Dicarboxyethyl)-AMP (R01135, EC 6.3.4.4). Catalysed by adenylosuccinate synthase: 121772088, 121748632, 121750697.
  N6-(1,2-Dicarboxyethyl)-AMP => Fumarate. N6-(1,2-Dicarboxyethyl)-AMP <=> Fumarate + AMP (R01083, EC 4.3.2.2). Catalysed by adenylosuccinate lyase: 121770532, 121790005, 121769248.
  L-Aspartate => N-Carbamoyl-L-aspartate. Carbamoyl phosphate + L-Aspartate <=> Orthophosphate + N-Carbamoyl-L-aspartate (R01397, EC 2.1.3.2). Catalysed by aspartate carbamoyltransferase catalytic subunit: 121788747, 121742906, 121811011.
  L-Aspartate => N-(L-Arginino)succinate. ATP + L-Citrulline + L-Aspartate <=> AMP + Diphosphate + N-(L-Arginino)succinate (R01954, EC 6.3.4.5). Catalysed by argininosuccinate synthase: 121798169, 121744997, 121793657, 121740941.
  N-(L-Arginino)succinate => Fumarate. N-(L-Arginino)succinate <=> Fumarate + L-Arginine (R01086, EC 4.3.2.1). Catalysed by argininosuccinate lyase: 121749761, 121752301.

Compounds on the reference map, across all species:
Ammonia; Pyruvate; L-Glutamate; 2-Oxoglutarate; Oxaloacetate; L-Alanine; Succinate; L-Aspartate; L-Glutamine; Fumarate; L-Asparagine; Citrate; Carbamoyl phosphate; Succinate semialdehyde; 4-Aminobutanoate; D-Glucosamine 6-phosphate; D-Aspartate; N-Carbamoyl-L-aspartate; 2-Oxoglutaramate; N-Acetyl-L-aspartate; 2-Oxosuccinamate; 5-Phosphoribosylamine; N-(L-Arginino)succinate; N6-(1,2-Dicarboxyethyl)-AMP; (S)-1-Pyrroline-5-carboxylate; N-Acetylaspartylglutamate; beta-Citryl-L-glutamate; N-Acetylaspartylglutamylglutamate

Name of this pathway: Alanine, aspartate and glutamate metabolism - Salvia splendens (scarlet sage)
KEGG pathway sspl00250
Class: Metabolism > Amino acid metabolism

Modules complete in this genome:
  GABA (gamma-Aminobutyrate) shunt (M00027)

Related pathways:
  Glycolysis / Gluconeogenesis; Citrate cycle (TCA cycle); Arginine biosynthesis; Purine metabolism; Pyrimidine metabolism; Glycine, serine and threonine metabolism; Monobactam biosynthesis; Lysine biosynthesis; Arginine and proline metabolism; Histidine metabolism; beta-Alanine metabolism; Cyanoamino acid metabolism; D-Amino acid metabolism; Glutathione metabolism; Amino sugar and nucleotide sugar metabolism; Pyruvate metabolism; Glyoxylate and dicarboxylate metabolism; Butanoate metabolism; C5-Branched dibasic acid metabolism; Nicotinate and nicotinamide metabolism; Pantothenate and CoA biosynthesis; Porphyrin metabolism; Nitrogen metabolism
